1,6-anhydro-N-acetylmuramate degradation in Thalassotalea algicola

Class: Amino-sugar metabolism. Proteins placed by automatic annotation (unreviewed entries).

Member: anhydro-N-acetylmuramic acid kinase (EC 2.7.1.170). Genes: anmK (HII17_02170, A0A7Y0LC39)
  1,6-anhydro-N-acetyl-beta-muramate + ATP + H2O = N-acetyl-D-muramate 6-phosphate + ADP + H(+) [RHEA:24952]
